Glycine and Serine Metabolism in Effusibacillus pohliae DSM 22757
Subsystem of EMBL GEMs Effusibacillus pohliae DSM 22757, a genome-scale metabolic model of Effusibacillus pohliae DSM 22757. It holds 9 reactions and 9 genes.
The model file names no subsystems; reactions are grouped by the subsystem or pathway that their identifiers have in BiGG, VMH, KEGG or MetaCyc, so a group may be only a fragment of its pathway.

- NADP+ + D-Serine <=> 2-Aminomalonate semialdehyde + H+ + NADPH in the cytosol. D-serine dehydrogenase, encoded by WP_018130959.1.
- NADP+ + L-Serine <=> 2-Aminomalonate semialdehyde + H+ + NADPH in the cytosol. L-serine dehydrogenase (EC 1.1.1.276), encoded by WP_018130959.1.
- ATP + (R)-Glycerate => D-Glycerate 2-phosphate + ADP + H+ in the cytosol. Glycerate kinase (EC 2.7.1.31), encoded by WP_026174178.1.
- 3-Phospho-D-glycerate + NAD+ => 3-Phosphohydroxypyruvate + H+ + NADH in the cytosol. Phosphoglycerate dehydrogenase (EC 1.1.1.95), encoded by WP_018132840.1.
- 3-Phosphohydroxypyruvate + L-Glutamate => 2-Oxoglutarate + O-Phospho-L-serine in the cytosol. Phosphoserine transaminase (EC 2.6.1.52), encoded by WP_018131888.1.
- H2O + O-Phospho-L-serine => Phosphate + L-Serine in the cytosol. Phosphoserine phosphatase (L-serine) (EC 3.1.3.3), encoded by WP_018131588.1.
- L-Serine + 5,6,7,8-Tetrahydrofolate <=> Glycine + H2O + 5,10-Methylenetetrahydrofolate in the cytosol. Glycine hydroxymethyltransferase, reversible (EC 2.1.2.1), encoded by WP_018132983.1.
- Acetyl-CoA + Glycine <=> L-2-Amino-3-oxobutanoate + CoA in the cytosol. Glycine C-acetyltransferase (EC 2.3.1.37), no gene assigned.
- L-Serine => Ammonium + Pyruvate in the cytosol. L-serine deaminase (EC 4.3.1.19), encoded by WP_018130466.1 or (WP_018132946.1 and WP_018132947.1).